Pathway: Glycerophospholipid metabolism - Candida tropicalis
KEGG pathway ctp00564
Organism: Candida tropicalis (Eukaryotes > Fungi > Ascomycetes > Pichiomycetes)
The steps and any description are KEGG's general ones. This genome's genes are matched to them by orthology.
Class: Metabolism > Lipid metabolism

Phosphatidylcholine (PC) biosynthesis, PE => PC (module M00091, complete in this genome):
(1) Phosphatidylethanolamine => Phosphatidyl-N-methylethanolamine. S-Adenosyl-L-methionine + Phosphatidylethanolamine <=> S-Adenosyl-L-homocysteine + Phosphatidyl-N-methylethanolamine (R02056, EC 2.1.1.17). Catalysed by phosphatidylethanolamine/phosphatidyl-N-methylethanolamine N-methyltransferase: CTRG_05708; phosphatidylethanolamine N-methyltransferase: CTRG_00924.
(2) Phosphatidyl-N-methylethanolamine => Phosphatidyl-N-dimethylethanolamine. S-Adenosyl-L-methionine + Phosphatidyl-N-methylethanolamine <=> S-Adenosyl-L-homocysteine + Phosphatidyl-N-dimethylethanolamine (R03424, EC 2.1.1.71). Catalysed by phosphatidylethanolamine/phosphatidyl-N-methylethanolamine N-methyltransferase: CTRG_05708.
(3) Phosphatidyl-N-dimethylethanolamine => Phosphatidylcholine. S-Adenosyl-L-methionine + Phosphatidyl-N-dimethylethanolamine <=> S-Adenosyl-L-homocysteine + Phosphatidylcholine (R01320, EC 2.1.1.71). Catalysed by phosphatidylethanolamine/phosphatidyl-N-methylethanolamine N-methyltransferase: CTRG_05708.

Phosphatidylethanolamine (PE) biosynthesis, ethanolamine => PE (module M00092, complete in this genome):
(1) Ethanolamine => Ethanolamine phosphate. ATP + Ethanolamine <=> ADP + Ethanolamine phosphate (R01468, EC 2.7.1.82). Catalysed by ethanolamine kinase: CTRG_04862.
(2) Ethanolamine phosphate => CDP-ethanolamine. CTP + Ethanolamine phosphate <=> Diphosphate + CDP-ethanolamine (R02038, EC 2.7.7.14). Catalysed by ethanolamine-phosphate cytidylyltransferase: CTRG_01086.
(3) CDP-ethanolamine => Phosphatidylethanolamine. CDP-ethanolamine + 1,2-Diacyl-sn-glycerol <=> CMP + Phosphatidylethanolamine (R02057, EC 2.7.8.1). Catalysed by ethanolaminephosphotransferase: CTRG_05003.

Phosphatidylethanolamine (PE) biosynthesis, PA => PS => PE (module M00093, complete in this genome):
(1) Phosphatidate => CDP-diacylglycerol. CTP + Phosphatidate <=> Diphosphate + CDP-diacylglycerol (R01799, EC 2.7.7.41). Catalysed by phosphatidate cytidylyltransferase: CTRG_05459.
(2) CDP-diacylglycerol => Phosphatidylserine. CDP-diacylglycerol + L-Serine <=> CMP + Phosphatidylserine (R01800, EC 2.7.8.8). Catalysed by CDP-diacylglycerol---serine O-phosphatidyltransferase: CTRG_04118.
(3) Phosphatidylserine => Phosphatidylethanolamine. Phosphatidylserine <=> Phosphatidylethanolamine + CO2 (R02055, EC 4.1.1.65). Catalysed by phosphatidylserine decarboxylase: CTRG_04366, CTRG_06072.

Phosphatidylcholine (PC) biosynthesis, choline => PC (module M00090, partly present):
(1) Choline => Choline phosphate. ATP + Choline <=> ADP + Choline phosphate (R01021, EC 2.7.1.32). Catalysed by choline kinase: CTRG_02511.
(2) Choline phosphate => CDP-choline. CTP + Choline phosphate <=> Diphosphate + CDP-choline (R01890, EC 2.7.7.15). Catalysed by choline-phosphate cytidylyltransferase: CTRG_00086.
(3) CDP-choline => Phosphatidylcholine. Reaction R01321. No gene is listed for this step.

Further reactions:
- Phosphatidylcholine => Phosphatidate. Phosphatidylcholine + H2O <=> Phosphatidate + Choline (R01310, EC 3.1.4.4). Catalysed by phospholipase D1/2: CTRG_03487.
- Phosphatidate => 1,2-Diacyl-sn-glycerol. Phosphatidate + H2O <=> 1,2-Diacyl-sn-glycerol + Orthophosphate (R02239, EC 3.1.3.4). Catalysed by phosphatidate phosphatase LPIN: CTRG_01246; diacylglycerol diphosphate phosphatase / phosphatidate phosphatase: CTRG_00229, CTRG_03482, CTRG_03019.
- 1,2-Diacyl-sn-glycerol => Diacylglycerylhomoserine. 1,2-Diacyl-sn-glycerol + S-Adenosyl-L-methionine <=> Diacylglycerylhomoserine + 5'-Methylthioadenosine (R09072). Catalysed by betaine lipid synthase: CTRG_04137.
- Diacylglycerylhomoserine => Diacylglyceryl-N,N,N-trimethylhomoserine. Diacylglycerylhomoserine + 3 S-Adenosyl-L-methionine <=> Diacylglyceryl-N,N,N-trimethylhomoserine + 3 S-Adenosyl-L-homocysteine (R09073). Catalysed by betaine lipid synthase: CTRG_04137.
- 1,2-Diacyl-sn-glycerol => Phosphatidate. CTP + 1,2-Diacyl-sn-glycerol <=> CDP + Phosphatidate (R09944, EC 2.7.1.174). Catalysed by diacylglycerol kinase (CTP): CTRG_01144.
- Phosphatidylcholine => 1-Acyl-sn-glycero-3-phosphocholine. Phosphatidylcholine + H2O <=> 1-Acyl-sn-glycero-3-phosphocholine + Fatty acid (R01315, EC 3.1.1.4). Catalysed by TAG lipase / steryl ester hydrolase / phospholipase A2 / LPA acyltransferase: CTRG_06185.
- 1-Acyl-sn-glycero-3-phosphocholine => Phosphatidylcholine. Acyl-CoA + 1-Acyl-sn-glycero-3-phosphocholine <=> CoA + Phosphatidylcholine (R01318, EC 2.3.1.23). Catalysed by lysophospholipid acyltransferase: CTRG_01687.
- 1-Acyl-sn-glycero-3-phosphocholine => sn-Glycero-3-phosphocholine. 1-Acyl-sn-glycero-3-phosphocholine + H2O <=> sn-Glycero-3-phosphocholine + Fatty acid (R02746, EC 3.1.1.5). Catalysed by lysophospholipid hydrolase: CTRG_02618.
- sn-Glycero-3-phosphocholine => sn-Glycerol 3-phosphate + Choline. sn-Glycero-3-phosphocholine + H2O <=> Choline + sn-Glycerol 3-phosphate (R01030, EC 3.1.4.46). Catalysed by glycerophosphodiester phosphodiesterase: CTRG_06029.
- sn-Glycerol 3-phosphate <=> Glycerone phosphate. sn-Glycerol 3-phosphate + NAD+ <=> Glycerone phosphate + NADH + H+ (R00842, EC 1.1.1.8). Catalysed by glycerol-3-phosphate dehydrogenase (NAD+): CTRG_02898, CTRG_02011.
- Acylglycerone phosphate => 1-Acyl-sn-glycerol 3-phosphate. 1-Acyl-sn-glycerol 3-phosphate + NADP+ <=> Acylglycerone phosphate + NADPH + H+ (R02756, EC 1.1.1.101). Catalysed by 1-acylglycerone phosphate reductase: CTRG_04029, CTRG_02102, CTRG_02319, CTRG_02736.
- 1-Acyl-sn-glycerol 3-phosphate => Phosphatidate. Phosphatidate + CoA <=> 1-Acyl-sn-glycerol 3-phosphate + Acyl-CoA (R02241, EC 2.3.1.51). Catalysed by lysophosphatidate acyltransferase: CTRG_02437; lysophospholipid acyltransferase: CTRG_01687; TAG lipase / steryl ester hydrolase / phospholipase A2 / LPA acyltransferase: CTRG_06185; 1-acylglycerol-3-phosphate O-acyltransferase: CTRG_04750.
- sn-Glycerol 3-phosphate <=> Glycerone phosphate. sn-Glycerol 3-phosphate + FAD <=> Glycerone phosphate + FADH2 (R00848, EC 1.1.5.3). Catalysed by glycerol-3-phosphate dehydrogenase: CTRG_03776, CTRG_03777.
- sn-Glycerol 3-phosphate => 1-Acyl-sn-glycerol 3-phosphate. sn-Glycerol 3-phosphate + Acyl-CoA <=> 1-Acyl-sn-glycerol 3-phosphate + CoA (R00851, EC 2.3.1.15). Catalysed by glycerol-3-phosphate O-acyltransferase / dihydroxyacetone phosphate acyltransferase: CTRG_02630, CTRG_01364.
- 2-Acyl-sn-glycero-3-phosphocholine => sn-Glycero-3-phosphocholine. 2-Acyl-sn-glycero-3-phosphocholine + H2O <=> sn-Glycero-3-phosphocholine + Fatty acid (R02747, EC 3.1.1.5). Catalysed by lysophospholipid hydrolase: CTRG_02618.
- Phosphatidylethanolamine => Phosphatidate. Phosphatidylethanolamine + H2O <=> Ethanolamine + Phosphatidate (R02051, EC 3.1.4.4). Catalysed by phospholipase D1/2: CTRG_03487.
- Phosphatidylethanolamine => 1-Acyl-sn-glycero-3-phosphoethanolamine. Phosphatidylethanolamine + H2O <=> 1-Acyl-sn-glycero-3-phosphoethanolamine + Fatty acid (R02053, EC 3.1.1.4). Catalysed by TAG lipase / steryl ester hydrolase / phospholipase A2 / LPA acyltransferase: CTRG_06185.
- 1-Acyl-sn-glycero-3-phosphoethanolamine => sn-Glycero-3-phosphoethanolamine. 1-Acyl-sn-glycero-3-phosphoethanolamine + H2O <=> Fatty acid + sn-Glycero-3-phosphoethanolamine (R03416, EC 3.1.1.5). Catalysed by lysophospholipid hydrolase: CTRG_02618.
- sn-Glycero-3-phosphoethanolamine => Ethanolamine + sn-Glycerol 3-phosphate. sn-Glycero-3-phosphoethanolamine + H2O <=> Ethanolamine + sn-Glycerol 3-phosphate (R01470, EC 3.1.4.46). Catalysed by glycerophosphodiester phosphodiesterase: CTRG_06029.
- 1-Acyl-sn-glycero-3-phosphoethanolamine => Phosphatidylethanolamine. Phosphatidylethanolamine + CoA <=> 1-Acyl-sn-glycero-3-phosphoethanolamine + Acyl-CoA (R04480, EC 2.3.1.23). Catalysed by lysophospholipid acyltransferase: CTRG_01687.
- 2-Acyl-sn-glycero-3-phosphoethanolamine => sn-Glycero-3-phosphoethanolamine. 2-Acyl-sn-glycero-3-phosphoethanolamine + H2O <=> Fatty acid + sn-Glycero-3-phosphoethanolamine (R03417, EC 3.1.1.5). Catalysed by lysophospholipid hydrolase: CTRG_02618.
- CDP-diacylglycerol => Phosphatidylglycerophosphate. CDP-diacylglycerol + sn-Glycerol 3-phosphate <=> CMP + Phosphatidylglycerophosphate (R01801, EC 2.7.8.5). Catalysed by CDP-diacylglycerol---glycerol-3-phosphate 3-phosphatidyltransferase: CTRG_04910.
- Phosphatidylglycerol => 1,2-Diacyl-sn-glycerol + 1,2-Diacyl-sn-glycerol. Phosphatidylglycerol + H2O <=> 1,2-Diacyl-sn-glycerol + sn-Glycerol 3-phosphate (R02027, EC 3.1.4.-). Catalysed by phosphatidylglycerol phospholipase C: CTRG_02805.
- CDP-diacylglycerol + Phosphatidylglycerol => Cardiolipin. Phosphatidylglycerol + CDP-diacylglycerol <=> Cardiolipin + CMP (R02030, EC 2.7.8.41). Catalysed by cardiolipin synthase (CMP-forming): CTRG_04284.
- Cardiolipin => Monolysocardiolipin. Cardiolipin + H2O <=> Monolysocardiolipin + Fatty acid (R09038, EC 3.1.1.-). Catalysed by cardiolipin-specific phospholipase: CTRG_02994, CTRG_01948, CTRG_05183.
- Monolysocardiolipin => Cardiolipin. Acyl-CoA + Monolysocardiolipin <=> CoA + Cardiolipin (R09037, EC 2.3.1.-). Catalysed by monolysocardiolipin acyltransferase: CTRG_01874.
- CDP-diacylglycerol => 1-Phosphatidyl-D-myo-inositol. CDP-diacylglycerol + myo-Inositol <=> CMP + 1-Phosphatidyl-D-myo-inositol (R01802, EC 2.7.8.11). Catalysed by CDP-diacylglycerol--inositol 3-phosphatidyltransferase: CTRG_04055.
- 1-Acylglycerophosphoinositol => 1-Phosphatidyl-D-myo-inositol. Acyl-CoA + 1-Acylglycerophosphoinositol <=> CoA + 1-Phosphatidyl-D-myo-inositol (R09034, EC 2.3.1.-). Catalysed by lysophospholipid acyltransferase: CTRG_01687.
- 1-Acyl-sn-glycero-3-phosphoserine => Phosphatidylserine. Acyl-CoA + 1-Acyl-sn-glycero-3-phosphoserine <=> CoA + Phosphatidylserine (R09035, EC 2.3.1.-). Catalysed by lysophospholipid acyltransferase: CTRG_01687.
- 1-Acyl-sn-glycero-3-phosphoglycerol => Phosphatidylglycerol. Acyl-CoA + 1-Acyl-sn-glycero-3-phosphoglycerol <=> CoA + Phosphatidylglycerol (R09036, EC 2.3.1.-). Catalysed by lysophospholipid acyltransferase: CTRG_01687.

Other genes on the map:
- CTRG_03153: lysophospholipase 3 precursor [K13333; EC 3.1.1.5]
- CTRG_05889: lysophospholipase 1 precursor [K13333; EC 3.1.1.5]
- CTRG_01633: hypothetical protein [K13333; EC 3.1.1.5]
- CTRG_02894: lysophospholipase 2 precursor [K13333; EC 3.1.1.5]
- CTRG_02896: lysophospholipase 2 precursor [K13333; EC 3.1.1.5]
- CTRG_02897: lysophospholipase 2 precursor [K13333; EC 3.1.1.5]
- CTRG_01230: hypothetical protein [K13333; EC 3.1.1.5]

Modules complete in this genome:
- Phosphatidylcholine (PC) biosynthesis, PE => PC (M00091)
- Phosphatidylethanolamine (PE) biosynthesis, ethanolamine => PE (M00092)
- Phosphatidylethanolamine (PE) biosynthesis, PA => PS => PE (M00093)
